Organism: Halcyon senegalensis. Proteins placed by automatic annotation (unreviewed entries).

Sub-pathway: (N(omega)-L-arginino)succinate from L-aspartate and L-citrulline
Step 1 of 1: argininosuccinate synthase (EC 6.3.4.5). Genes: Ass1 (HALSEN_R05764, A0A851YGZ2)
  L-citrulline + L-aspartate + ATP = 2-(N(omega)-L-arginino)succinate + AMP + diphosphate + H(+) [RHEA:10932]

Pathway: urea cycle (nitrogen metabolism) in Halcyon senegalensis.
